Riboflavin biosynthesis in Thermosipho africanus TCF52B

Class: Cofactor biosynthesis. Proteins placed by automatic annotation (unreviewed entries).

Sub-pathway: 2-hydroxy-3-oxobutyl phosphate from D-ribulose 5-phosphate
Step 1 of 1: 3,4-dihydroxy-2-butanone-4-phosphate synthase (EC 4.1.99.12); GTP cyclohydrolase II (EC 3.5.4.25). Genes: ribB (THA_260, B7IF97)
  D-ribulose 5-phosphate = (2S)-2-hydroxy-3-oxobutyl phosphate + formate + H(+) [RHEA:18457]
  GTP + 4 H2O = 2,5-diamino-6-hydroxy-4-(5-phosphoribosylamino)-pyrimidine + formate + 2 phosphate + 3 H(+) [RHEA:23704]

Sub-pathway: 5-amino-6-(D-ribitylamino)uracil from GTP
Step 2 of 4: diaminohydroxyphosphoribosylaminopyrimidine deaminase (EC 3.5.4.26); 5-amino-6-(5-phosphoribosylamino)uracil reductase (EC 1.1.1.193). Genes: ribD (THA_262, B7IF99)
  2,5-diamino-6-hydroxy-4-(5-phosphoribosylamino)-pyrimidine + H2O + H(+) = 5-amino-6-(5-phospho-D-ribosylamino)uracil + NH4(+) [RHEA:21868]
  5-amino-6-(5-phospho-D-ribitylamino)uracil + NADP(+) = 5-amino-6-(5-phospho-D-ribosylamino)uracil + NADPH + H(+) [RHEA:17845]

Sub-pathway: riboflavin from 2-hydroxy-3-oxobutyl phosphate and 5-amino-6-(D-ribitylamino)uracil
Step 1 of 2: 6,7-dimethyl-8-ribityllumazine synthase (EC 2.5.1.78). Genes: ribH (THA_259, B7IF96)
  (2S)-2-hydroxy-3-oxobutyl phosphate + 5-amino-6-(D-ribitylamino)uracil = 6,7-dimethyl-8-(1-D-ribityl)lumazine + phosphate + 2 H2O + H(+) [RHEA:26152]
